Regulon: Lus10018633.g targets
Species: Linum usitatissimum
Database: PlantRegMap
Method: promoter motif matches that lie in conserved elements or pass the FunTFBS conservation filter

Targets with a functional binding site (FunTFBS) (27):
Lus10000613.g Lus10003527.g Lus10005504.g Lus10005765.g Lus10005814.g Lus10006544.g Lus10008893.g Lus10009215.g Lus10010909.g Lus10012598.g Lus10014483.g Lus10016223.g Lus10016555.g Lus10018723.g Lus10020414.g Lus10022833.g Lus10027399.g Lus10029190.g Lus10029591.g Lus10029678.g Lus10029966.g Lus10031845.g Lus10032882.g Lus10033542.g Lus10033919.g
Lus10036649.g Lus10039520.g
